Pathway: Pyruvate metabolism - Desulfatibacillum aliphaticivorans
KEGG pathway dal00620
Organism: Desulfatibacillum aliphaticivorans (Prokaryotes > Bacteria > Thermodesulfobacteriota > Desulfatibacillum)
The steps and any description are KEGG's general ones. This genome's genes are matched to them by orthology.
Class: Metabolism > Carbohydrate metabolism

CAM (Crassulacean acid metabolism), light (module M00169, complete in this genome)
1) (S)-Malate <=> Pyruvate + CO2. (S)-Malate + NADP+ <=> Pyruvate + CO2 + NADPH + H+ (R00216, EC 1.1.1.40). Catalysed by malate dehydrogenase (oxaloacetate-decarboxylating)(NADP+): Dalk_0610.
2) Pyruvate <=> Phosphoenolpyruvate. ATP + Pyruvate + Orthophosphate <=> AMP + Phosphoenolpyruvate + Diphosphate (R00206, EC 2.7.9.1). Catalysed by pyruvate, orthophosphate dikinase: Dalk_5219.

Further reactions
* Pyruvate <=> Acetyl-CoA. 2 Reduced ferredoxin + Acetyl-CoA + CO2 + 2 H+ <=> 2 Oxidized ferredoxin + Pyruvate + CoA (R01196, EC 1.2.7.1, 1.2.7.11). Catalysed by 2-oxoglutarate/2-oxoacid ferredoxin oxidoreductase subunit alpha: Dalk_1629, Dalk_2231, Dalk_2713; 2-oxoglutarate/2-oxoacid ferredoxin oxidoreductase subunit beta: Dalk_1628, Dalk_2232, Dalk_2712; pyruvate-ferredoxin/flavodoxin oxidoreductase: Dalk_4144.
* Pyruvate <=> Acetyl-CoA. Pyruvate + CoA + Oxidized flavodoxin <=> Acetyl-CoA + CO2 + Reduced flavodoxin (R10866, EC 1.2.8.1). Catalysed by pyruvate-ferredoxin/flavodoxin oxidoreductase: Dalk_4144.
* Acetyl phosphate <=> Acetate. ATP + Acetate <=> ADP + Acetyl phosphate (R00315, EC 2.7.2.1). Catalysed by acetate kinase: Dalk_3906, Dalk_4983.
* Oxaloacetate <=> (S)-Malate. (S)-Malate + NAD+ <=> Oxaloacetate + NADH + H+ (R00342, EC 1.1.1.37). Catalysed by malate dehydrogenase: Dalk_0818.
* Phosphoenolpyruvate => Pyruvate. ATP + Pyruvate <=> ADP + Phosphoenolpyruvate (R00200, EC 2.7.1.40). Catalysed by pyruvate kinase: Dalk_3774.
* Acetyl phosphate => Acetate. Acetyl phosphate + H2O <=> Acetate + Orthophosphate (R00317, EC 3.6.1.7). Catalysed by acylphosphatase: Dalk_0212.
* Acetate <=> Acetyl-CoA. ATP + Acetate + CoA <=> ADP + Acetyl-CoA + Orthophosphate (R00229, EC 6.2.1.13). Catalysed by acetate---CoA ligase (ADP-forming) subunit alpha: Dalk_1142, Dalk_3032, Dalk_4685; acetate---CoA ligase (ADP-forming) subunit beta: Dalk_0307; acetate---CoA ligase (ADP-forming): Dalk_1024.
* Acetate <=> Acetyl adenylate. ATP + Acetate <=> Diphosphate + Acetyl adenylate (R00316, EC 6.2.1.1). Catalysed by acetyl-CoA synthetase: Dalk_2329.
* Acetyl adenylate <=> Acetyl-CoA. Acetyl adenylate + CoA <=> AMP + Acetyl-CoA (R00236, EC 6.2.1.1). Catalysed by acetyl-CoA synthetase: Dalk_2329.
* Acetyl-CoA => Acetoacetyl-CoA. 2 Acetyl-CoA <=> CoA + Acetoacetyl-CoA (R00238, EC 2.3.1.9). Catalysed by acetyl-CoA C-acetyltransferase: Dalk_0056, Dalk_0104, Dalk_0492, Dalk_2638, Dalk_3190, Dalk_3344, Dalk_3345, Dalk_3619, Dalk_3863, Dalk_3910, Dalk_4045, Dalk_4047, Dalk_4048, Dalk_4943.
* Acetyl-CoA => (R)-2-Hydroxybutane-1,2,4-tricarboxylate. Acetyl-CoA + H2O + 2-Oxoglutarate <=> (R)-2-Hydroxybutane-1,2,4-tricarboxylate + CoA (R00271, EC 2.3.3.14). Catalysed by homocitrate synthase NifV: Dalk_1511.
* Pyruvate => Oxaloacetate. ATP + Pyruvate + HCO3- <=> ADP + Orthophosphate + Oxaloacetate (R00344, EC 6.4.1.1). Catalysed by pyruvate carboxylase: Dalk_3023; pyruvate carboxylase subunit A: Dalk_3024; pyruvate carboxylase subunit B: Dalk_3782.
* Acetyl-CoA => Malonyl-CoA. ATP + Acetyl-CoA + HCO3- <=> ADP + Orthophosphate + Malonyl-CoA (R00742, EC 6.4.1.2). Catalysed by acetyl-CoA carboxylase, biotin carboxylase subunit: Dalk_2550; acetyl-CoA carboxylase biotin carboxyl carrier protein: Dalk_2549, Dalk_2659.
* Acetyl-CoA => alpha-Isopropylmalate. alpha-Isopropylmalate + CoA <=> Acetyl-CoA + 3-Methyl-2-oxobutanoic acid + H2O (R01213, EC 2.3.3.13). Catalysed by 2-isopropylmalate synthase: Dalk_0564, Dalk_0565.
* (R)-Lactate => Pyruvate. (R)-Lactate + 2 Ferricytochrome c <=> Pyruvate + 2 Ferrocytochrome c + 2 H+ (R00197, EC 1.1.2.4). Catalysed by D-lactate dehydrogenase (cytochrome): Dalk_4953.
* Oxaloacetate <=> Phosphoenolpyruvate. ATP + Oxaloacetate <=> ADP + Phosphoenolpyruvate + CO2 (R00341, EC 4.1.1.49). Catalysed by phosphoenolpyruvate carboxykinase (ATP): Dalk_2228.
* Phosphoenolpyruvate => Pyruvate. Nucleoside triphosphate + Pyruvate <=> NDP + Phosphoenolpyruvate (R02320, EC 2.7.1.40). Catalysed by pyruvate kinase: Dalk_3774.
* Oxaloacetate => Pyruvate. Oxaloacetate + 2 Sodium cation <=> Pyruvate + CO2 + 2 Sodium cation (R12212, EC 7.2.4.2). Catalysed by carboxybiotin decarboxylase: Dalk_1191.
* (S)-Malate <=> Fumarate. (S)-Malate <=> Fumarate + H2O (R01082, EC 4.2.1.2). Catalysed by fumarate hydratase, class I: Dalk_3456; fumarate hydratase, class II: Dalk_0848.
* Acetaldehyde <=> Acetate. Acetaldehyde + NAD+ + H2O <=> Acetate + NADH + H+ (R00710, EC 1.2.1.3). Catalysed by aldehyde dehydrogenase (NAD+): Dalk_3586.
* (R)-S-Lactoylglutathione => (R)-Lactate. (R)-S-Lactoylglutathione + H2O <=> Glutathione + (R)-Lactate (R01736, EC 3.1.2.6). Catalysed by hydroxyacylglutathione hydrolase: Dalk_0330, Dalk_1985, Dalk_3118, Dalk_3708, Dalk_3960.

Compounds on the reference map, across all species
Pyruvate; Acetyl-CoA; Acetate; Oxaloacetate; Succinate; Formate; Thiamin diphosphate; Phosphoenolpyruvate; Malonyl-CoA; Acetaldehyde; Fumarate; (S)-Malate; (S)-Lactate; Acetyl phosphate; (R)-Lactate; Acetoacetyl-CoA; (S)-Lactaldehyde; Ethanol; Methylglyoxal; (R)-Lactaldehyde; (R)-2-Hydroxybutane-1,2,4-tricarboxylate; (R)-2-Ethylmalate; alpha-Isopropylmalate; Acetylenedicarboxylate; (R)-S-Lactoylglutathione; 2-Hydroxyethylenedicarboxylate; 2-(alpha-Hydroxyethyl)thiamine diphosphate; Acetyl adenylate; 2-Propylmalate; Enzyme N6-(lipoyl)lysine; Enzyme N6-(dihydrolipoyl)lysine; [Dihydrolipoyllysine-residue acetyltransferase] S-acetyldihydrolipoyllysine

Modules complete in this genome
* Pyruvate oxidation, pyruvate => acetyl-CoA (M00307)
* CAM (Crassulacean acid metabolism), light (M00169)

Related pathways
* Glycolysis / Gluconeogenesis; Citrate cycle (TCA cycle); Fatty acid biosynthesis; Alanine, aspartate and glutamate metabolism; Glycine, serine and threonine metabolism; Valine, leucine and isoleucine biosynthesis; Lysine biosynthesis; Glyoxylate and dicarboxylate metabolism; Propanoate metabolism; Butanoate metabolism; Nicotinate and nicotinamide metabolism
